Organism: Odobenus rosmarus divergens. Proteins placed by automatic annotation (unreviewed entries).

Member: cholesterol 7alpha-monooxygenase (EC 1.14.14.23). Genes: LOC101367833 (A0A2U3VTZ3)
  cholesterol + reduced [NADPH--hemoprotein reductase] + O2 = 7alpha-hydroxycholesterol + oxidized [NADPH--hemoprotein reductase] + H2O + H(+) [RHEA:21812]

Pathway: bile acid biosynthesis (lipid metabolism) in Odobenus rosmarus divergens.
